# Redox homeostasis > thiol-based redox regulation > methionine sulfoxide reductase activities > methionine R-enantiomer sulfoxide reductase (MsrB)

Organism: Arabidopsis thaliana
Source: MapMan bin assignment (PLAZA 5.0)

Genes assigned to this bin (9):
MSRB1, MSRB2, MSRB3, MSRB4, MSRB5, MSRB6, MSRB7, MSRB8, MSRB9

Identifier: 10.4.4.2
Parent bin: Redox homeostasis > thiol-based redox regulation > methionine sulfoxide reductase activities
